Organism: Prunus persica

Inferred computationally, by protein orthology, from the curated rice pathway; names of forms and residue numbers follow that pathway's proteins.

Steps in order:

Reaction 1: Methionine adenosyltransferase
Equation: L-Met + ATP + H2O → AdoMet + Pi + PPi
Takes place in: cytosol
Enzyme or catalyst: LOC18788092, methionine adenosyltransferase activity (EC 2.5.1.6)
Where:
  L-Met = L-methionine zwitterion
  AdoMet = S-adenosyl-L-methionine zwitterion
Follows, from another pathway: 5-methyltetrahydropteroyltriglutamate--homocysteine S-methyltransferase
Followed by: step 2

Reaction 2: 1-aminocyclopropane-1-carboxylate synthase
Equation: AdoMet → 5'-methylthioadenosine + 1-aminocyclopropane-1-carboxylate
Takes place in: cytosol
Enzyme or catalyst: aminocyclopropane carboxylate synthetase, 1-aminocyclopropane-1-carboxylate synthase activity (EC 4.4.1.14)
Where:
  5'-methylthioadenosine = 5'-S-methyl-5'-thioadenosine
  1-aminocyclopropane-1-carboxylate = 1-aminocyclopropanecarboxylic acid
  aminocyclopropane carboxylate synthetase = any of LOC18787058, Homologues of aminocyclopropane carboxylase synthase (LOC_OS01G09700.1), Homologues of aminocyclopropane carboxylase synthase (LOC_OS03G51740.1)
  Homologues of aminocyclopropane carboxylase synthase (LOC_OS01G09700.1) = any of LOC18769052, LOC18769044
  Homologues of aminocyclopropane carboxylase synthase (LOC_OS03G51740.1) = any of LOC18775476, LOC18791560
Followed by: step 3
Leads on, in another pathway, to: Methylthioadenosine nucleosidase

Reaction 3: 1-aminocyclopropane-1-carboxylate oxidase
Equation: 1-aminocyclopropane-1-carboxylate + AscH- + O2 → CO2 + H2O + L-dehydro-ascorbate + ethylene + HCN
Takes place in: cytosol
Enzyme or catalyst: Homologues of 1-aminocyclopropane-1-carboxylate oxidase protein (LOC_OS09G27820.1), 1-aminocyclopropane-1-carboxylate oxidase activity (EC 1.14.17.4)
Where:
  AscH- = L-ascorbate
  ethylene = ethene
  HCN = hydrogen cyanide
  Homologues of 1-aminocyclopropane-1-carboxylate oxidase protein (LOC_OS09G27820.1) = any of LOC18781368, PAO1

Members (8): LOC18769044, LOC18769052, LOC18775476, LOC18781368, LOC18787058, LOC18788092, LOC18791560, PAO1

Name of the pathway: Ethylene biosynthesis from methionine
Plant Reactome R-PPE-1119334; GO: ethylene biosynthetic process (GO:0009693)

Part of: Ethylene biosynthesis and signaling